Pyruvate metabolism in Lelliottia amnigena
Subsystem of Lelliottia_amnigena_S22_bc22__testmultiplegenomes_RAST_fbamodel_SEED_model (TheMEMOLab/SalmonMicrobialGenomeAtlas_SMGA), a genome-scale metabolic model of Lelliottia amnigena. It holds 13 reactions and 19 genes.
The model file names no subsystems; reactions are grouped by the subsystem or pathway that their identifiers have in BiGG, VMH, KEGG or MetaCyc, so a group may be only a fragment of its pathway.

reaction | equation | compartment | EC | gene rule | PMID
rxn01274_c0: S Lactoylglutathione hydrolase | H2O + (R)-S-Lactoylglutathione => GSH + H+ + D-Lactate | cytosol_0 | 3.1.2.6 | Lelliottia_amnigena_S22_bc22__testmultiplegenomes.RAST.CDS.1491 | -
rxn01834_c0: S Lactoylglutathione methylglyoxal lyase isomerizing | (R)-S-Lactoylglutathione <=> GSH + 2-Oxopropanal | cytosol_0 | 4.4.1.5 | Lelliottia_amnigena_S22_bc22__testmultiplegenomes.RAST.CDS.383 | -
rxn00500_c0: Lactate NAD plus oxidoreductase | NAD + D-Lactate <=> NADH + Pyruvate + H+ | cytosol_0 | 1.1.1.28 | Lelliottia_amnigena_S22_bc22__testmultiplegenomes.RAST.CDS.3998 or Lelliottia_amnigena_S22_bc22__testmultiplegenomes.RAST.CDS.126 | -
rxn00147_c0: ATP:pyruvate,water phosphotransferase | H2O + ATP + Pyruvate => Phosphate + AMP + Phosphoenolpyruvate + 3 H+ | cytosol_0 | 2.7.9.2 | Lelliottia_amnigena_S22_bc22__testmultiplegenomes.RAST.CDS.445 | -
rxn00251_c0: phosphate oxaloacetate carboxy lyase adding phosphatephosphoenolpyruvate forming | Phosphate + Oxaloacetate + H+ <=> H2O + CO2 + Phosphoenolpyruvate | cytosol_0 | 4.1.1.31 | Lelliottia_amnigena_S22_bc22__testmultiplegenomes.RAST.CDS.2507 | -
rxn00157_c0: Acetyl-CoA:formate C-acetyltransferase | CoA + Pyruvate => Acetyl-CoA + Formate | cytosol_0 | 2.3.1.54 | Lelliottia_amnigena_S22_bc22__testmultiplegenomes.RAST.CDS.3037 or Lelliottia_amnigena_S22_bc22__testmultiplegenomes.RAST.CDS.847 or Lelliottia_amnigena_S22_bc22__testmultiplegenomes.RAST.CDS.939 | -
rxn00330_c0: acetyl CoA glyoxylate C acetyltransferase thioester hydrolysing carboxymethyl forming | H2O + Acetyl-CoA + Glyoxalate => CoA + H+ + L-Malate | cytosol_0 | 2.3.3.9, 4.1.3.2 | Lelliottia_amnigena_S22_bc22__testmultiplegenomes.RAST.CDS.2094 | -
rxn00935_c0: (S)-Malate:(acceptor) oxidoreductase | FAD + H+ + L-Malate <=> Oxaloacetate + FADH2 | cytosol_0 | 1.1.5.4 | Lelliottia_amnigena_S22_bc22__testmultiplegenomes.RAST.CDS.3934 | -
rxn00159_c0: S malate NAD plus oxidoreductase decarboxylating | NAD + L-Malate => NADH + CO2 + Pyruvate | cytosol_0 | 1.1.1.38, 1.1.1.39 | Lelliottia_amnigena_S22_bc22__testmultiplegenomes.RAST.CDS.4843 | -
rxn00145_c0: (S)-Lactate:ferricytochrome-c 2-oxidoreductase | 2 Cytochrome c3+ + L-Lactate <=> Pyruvate + 2 H+ + 2 Cytochrome c2+ | cytosol_0 | 1.1.2.3 | Lelliottia_amnigena_S22_bc22__testmultiplegenomes.RAST.CDS.2196 | -
rxn00161_c0: (S)-Malate:NADP+ oxidoreductase(oxaloacetate-decarboxylating) | NADP + L-Malate => NADPH + CO2 + Pyruvate | cytosol_0 | 1.1.1.40 | Lelliottia_amnigena_S22_bc22__testmultiplegenomes.RAST.CDS.3775 | -
rxn01053_c0: (S)-lactaldehyde:NAD+ oxidoreductase | H2O + NAD + L-Lactaldehyde <=> NADH + 2 H+ + L-Lactate | cytosol_0 | 1.2.1.-, 1.2.1.21, 1.2.1.22 | Lelliottia_amnigena_S22_bc22__testmultiplegenomes.RAST.CDS.2455 or Lelliottia_amnigena_S22_bc22__testmultiplegenomes.RAST.CDS.105 or Lelliottia_amnigena_S22_bc22__testmultiplegenomes.RAST.CDS.2178 | -
rxn00227_c0: Acetyl phosphate phosphohydrolase | H2O + Acetylphosphate => Phosphate + Acetate + H+ | cytosol_0 | 3.6.1.7 | Lelliottia_amnigena_S22_bc22__testmultiplegenomes.RAST.CDS.771 or Lelliottia_amnigena_S22_bc22__testmultiplegenomes.RAST.CDS.3460 | -

Genes: Lelliottia_amnigena_S22_bc22__testmultiplegenomes.RAST.CDS.3934, Lelliottia_amnigena_S22_bc22__testmultiplegenomes.RAST.CDS.445, Lelliottia_amnigena_S22_bc22__testmultiplegenomes.RAST.CDS.2507, Lelliottia_amnigena_S22_bc22__testmultiplegenomes.RAST.CDS.3998, Lelliottia_amnigena_S22_bc22__testmultiplegenomes.RAST.CDS.126, Lelliottia_amnigena_S22_bc22__testmultiplegenomes.RAST.CDS.4843, Lelliottia_amnigena_S22_bc22__testmultiplegenomes.RAST.CDS.3775, Lelliottia_amnigena_S22_bc22__testmultiplegenomes.RAST.CDS.1491, Lelliottia_amnigena_S22_bc22__testmultiplegenomes.RAST.CDS.3037, Lelliottia_amnigena_S22_bc22__testmultiplegenomes.RAST.CDS.847, Lelliottia_amnigena_S22_bc22__testmultiplegenomes.RAST.CDS.939, Lelliottia_amnigena_S22_bc22__testmultiplegenomes.RAST.CDS.2094, Lelliottia_amnigena_S22_bc22__testmultiplegenomes.RAST.CDS.383, Lelliottia_amnigena_S22_bc22__testmultiplegenomes.RAST.CDS.2196, Lelliottia_amnigena_S22_bc22__testmultiplegenomes.RAST.CDS.2455, Lelliottia_amnigena_S22_bc22__testmultiplegenomes.RAST.CDS.105, Lelliottia_amnigena_S22_bc22__testmultiplegenomes.RAST.CDS.2178, Lelliottia_amnigena_S22_bc22__testmultiplegenomes.RAST.CDS.771, Lelliottia_amnigena_S22_bc22__testmultiplegenomes.RAST.CDS.3460